Protein biosynthesis > translation initiation > Pre-Initiation Complex (PIC) module > eIF2 Met-tRNA binding factor activity > eIF2-GDP recycling complex (eIF2B) > component eIF2B-beta
Brachypodium distachyon, MapMan bin assignment (PLAZA 5.0)

Identifier: 17.4.1.2.3.2
Parent bin: Protein biosynthesis > translation initiation > Pre-Initiation Complex (PIC) module > eIF2 Met-tRNA binding factor activity > eIF2-GDP recycling complex (eIF2B)

Genes assigned to this bin (1):
- LOC100826572 (translation initiation factor eIF-2B subunit beta)
